Protein neddylation in Homo sapiens

Class: Protein modification. Proteins placed by automatic annotation (unreviewed entries).

Other members. Genes: B2RBP3, B7Z5F6, UBA3 (F8W8D4), UBE1C (J3JZZ9)
